Organism: Eggerthella guodeyinii. Proteins placed by automatic annotation (unreviewed entries).

Sub-pathway: isocitrate from oxaloacetate
Step 1 of 2: citrate synthase (unknown stereospecificity) (EC 2.3.3.16); citrate (Si)-synthase (EC 2.3.3.1). Genes: GJG86_04790 (A0A6N7RLH9)
  oxaloacetate + acetyl-CoA + H2O = citrate + CoA + H(+) [RHEA:16845]

Pathway: tricarboxylic acid cycle (carbohydrate metabolism) in Eggerthella guodeyinii.
